Organism: Nocardia macrotermitis. Proteins placed by automatic annotation (unreviewed entries).

Sub-pathway: 2-amino-4-hydroxy-6-hydroxymethyl-7,8-dihydropteridine diphosphate from 7,8-dihydroneopterin triphosphate
Step 3 of 4: dihydroneopterin aldolase (EC 4.1.2.25); 7,8-dihydroneopterin oxygenase (EC 1.13.11.81). Genes: folB (NRB20_10780, A0A7K0CWY2)
  7,8-dihydroneopterin = 6-hydroxymethyl-7,8-dihydropterin + glycolaldehyde [RHEA:10540]
  7,8-dihydroneopterin + O2 = 7,8-dihydroxanthopterin + glycolaldehyde + formate + H(+) [RHEA:45332]
Step 4 of 4: 2-amino-4-hydroxy-6-hydroxymethyldihydropteridine diphosphokinase (EC 2.7.6.3). Genes: folK (NRB20_10790, A0A7K0CWX5)
  6-hydroxymethyl-7,8-dihydropterin + ATP = (7,8-dihydropterin-6-yl)methyl diphosphate + AMP + H(+) [RHEA:11412]

Sub-pathway: 7,8-dihydrofolate from 2-amino-4-hydroxy-6-hydroxymethyl-7,8-dihydropteridine diphosphate and 4-aminobenzoate
Step 1 of 2: dihydropteroate synthase (EC 2.5.1.15). Genes: folP1 (NRB20_10770, A0A7K0CX57)
  (7,8-dihydropterin-6-yl)methyl diphosphate + 4-aminobenzoate = 7,8-dihydropteroate + diphosphate [RHEA:19949]

Sub-pathway: 5,6,7,8-tetrahydrofolate from 7,8-dihydrofolate
Step 1 of 1: dihydrofolate reductase (EC 1.5.1.3). Genes: folA_1 (NRB20_02410, A0A7K0CUQ5), folA_2 (NRB20_22530, A0A7K0D0F5)
  (6S)-5,6,7,8-tetrahydrofolate + NADP(+) = 7,8-dihydrofolate + NADPH + H(+) [RHEA:15009]

Not placed at a step:
Other members. Genes: folP2 (NRB20_29570, A0A7K0D3J7)

Pathway: tetrahydrofolate biosynthesis (cofactor biosynthesis) in Nocardia macrotermitis.
